L-valine degradation in Adineta ricciae

Class: Amino-acid degradation. Proteins placed by automatic annotation (unreviewed entries).

Member: 3-hydroxyisobutyrate dehydrogenase (EC 1.1.1.31). Genes: XAT740_LOCUS25771 (A0A813P8U7), XAT740_LOCUS3351 (A0A813TEP0), XAT740_LOCUS5515 (A0A813WFY8), XAT740_LOCUS45183 (A0A815Z181)
  3-hydroxy-2-methylpropanoate + NAD(+) = 2-methyl-3-oxopropanoate + NADH + H(+) [RHEA:17681]
Member: 3-hydroxyisobutyryl-CoA hydrolase (EC 3.1.2.4). Genes: XAT740_LOCUS36226 (A0A815NUK0), XAT740_LOCUS42005 (A0A815VZ23)
  3-hydroxy-2-methylpropanoyl-CoA + H2O = 3-hydroxy-2-methylpropanoate + CoA + H(+) [RHEA:20888]
